Organism: Pseudoxanthomonas suwonensis. Proteins placed by automatic annotation (unreviewed entries).

Sub-pathway: (S)-dihydroorotate from bicarbonate
Step 1 of 3: carbamoyl-phosphate synthase (glutamine-hydrolyzing) (EC 6.3.5.5); glutaminase (EC 3.5.1.2). Genes: carA (WQ53_14575, A0A0E3Z635)
  hydrogencarbonate + L-glutamine + 2 ATP + H2O = carbamoyl phosphate + L-glutamate + 2 ADP + phosphate + 2 H(+) [RHEA:18633]
  L-glutamine + H2O = L-glutamate + NH4(+) [RHEA:15889]
Step 1 of 3: carbamoyl-phosphate synthase (glutamine-hydrolyzing) (EC 6.3.5.5); carbamoyl-phosphate synthase (ammonia) (EC 6.3.4.16). Genes: carB (WQ53_14585, A0A0E3Z3Y4)
  hydrogencarbonate + L-glutamine + 2 ATP + H2O = carbamoyl phosphate + L-glutamate + 2 ADP + phosphate + 2 H(+) [RHEA:18633]
  hydrogencarbonate + NH4(+) + 2 ATP = carbamoyl phosphate + 2 ADP + phosphate + 2 H(+) [RHEA:18029]
Step 2 of 3: aspartate carbamoyltransferase (EC 2.1.3.2). Genes: pyrB (WQ53_02295, A0A0E3UM60)
  carbamoyl phosphate + L-aspartate = N-carbamoyl-L-aspartate + phosphate + H(+) [RHEA:20013]

Sub-pathway: orotate from (S)-dihydroorotate (quinone route)
Step 1 of 1: dihydroorotate dehydrogenase (quinone) (EC 1.3.5.2). Genes: pyrD (WQ53_01195, A0A0E3YZM4)
  (S)-dihydroorotate + a quinone = orotate + a quinol [RHEA:30187]

Sub-pathway: UMP from orotate
Step 1 of 2: orotate phosphoribosyltransferase (EC 2.4.2.10). Genes: pyrE (WQ53_07055, A0A0E3Z153)
  orotidine 5'-phosphate + diphosphate = orotate + 5-phospho-alpha-D-ribose 1-diphosphate [RHEA:10380]
Step 2 of 2: orotidine-5'-phosphate decarboxylase (EC 4.1.1.23). Genes: pyrF (WQ53_08890, A0A0E3Z1W8)
  orotidine 5'-phosphate + H(+) = UMP + CO2 [RHEA:11596]

Pathway: UMP biosynthesis via de novo pathway (pyrimidine metabolism) in Pseudoxanthomonas suwonensis.
